Pathway: IL-17 signaling pathway - Physeter macrocephalus (sperm whale)
KEGG pathway pcad04657
Organism: Physeter macrocephalus (sperm whale) (Eukaryotes > Animals > Mammals > Artiodactyla)
Genes are placed on KEGG's reference pathway by orthology. The organism may not use every step.
Class: Organismal Systems > Immune system

The interleukin 17 (IL-17) family, a subset of cytokines consisting of IL-17A-F, plays crucial roles in both acute and chronic inflammatory responses. IL-17A, the hallmark cytokine of the newly defined T helper 17 (TH17) cell subset, has important roles in protecting the host against extracellular pathogens, but also promotes inflammatory pathology in autoimmune disease, whereas IL-17F is mainly involved in mucosal host defense mechanisms. IL-17E (IL-25) is an amplifier of Th2 immune responses. IL-17C has biological functions similar to those of IL-17A. The functions of IL-17B and IL-17D remain largely elusive. The IL-17 family signals via their correspondent receptors and activates downstream pathways that include NF-kappaB, MAPKs and C/EBPs to induce the expression of antimicrobial peptides, cytokines and chemokines. The receptor proximal adaptor Act1 (an NF-kappaB activator 1) is considered as the master mediator in IL-17A signaling. It is likely that Act1 is a common signal adaptor also shared by other members mediated signalings in this family.

## Interactions and regulation (reference wiring, genes placed by orthology)
- Key: -> activation, -| inhibition, => induced expression, =| repressed expression, --- binding, -+- dissociation, ..> indirect effect, -/- lost interaction, ... state change.
- IL25 -> the complex of IL17RA + IL17RB
- the complex of IL17RA + IL17RB -> TRADD; the complex of TRAF6 + TRAF3IP2
- TRADD -> 102973514 [FADD]/112067437 [FADD]
- 102973514 [FADD]/112067437 [FADD] -> CASP3/CASP8
- the complex of TRAF6 + TRAF3IP2 -> NFKB1/RELA; FOS group (FOS, FOSB, JUN, JUND, FOSL1) (indirect effect)
- FOS group => IL4; IL5; IL13; 129391332 [CCL11]
- NFKB1/RELA => IL4; IL5; IL13; 129391332 [CCL11]
- TRAF3IP2 -> IL17A; IL17RA
- IL17A -> the complex of IL17RA + IL17RC
- the complex of IL17RA + IL17RC -> MAPK1/MAPK3; GSK3B (indirect effect)
- the complex of IL17RA + IL17RC --- TRAF3IP2
- TRAF3IP2 -> the complex of TRAF5 + TRAF2
- TRAF3IP2 -> TRAF6 (ubiquitination)
- TRAF6 -> the complex of MAP3K7 + TAB3 + TAB2; CEBPB
- TRAF6 -> MAPK12 group (MAPK12, MAPK14, MAPK13, MAPK11, MAPK8, MAPK9, MAPK10, MAPK1, MAPK3, MAPK6, MAPK4, MAPK7, MAPK15) (indirect effect)
- the complex of MAP3K7 + TAB3 + TAB2 -> the complex of IKBKB + CHUK + IKBKG/114485485 [IKBKG] (phosphorylation)
- the complex of IKBKB + CHUK + IKBKG/114485485 [IKBKG] phosphorylates NFKBIA
- MAPK12 group -> FOS group
- FOS group => 102981375 [CXCL1_2_3]/112062060 [CXCL1_2_3]/102982314 [CXCL1_2_3]; 102980255 [CXCL5_6]; CXCL8; CXCL10; 102990067 [CCL2]; CCL20; IL6; TNF; PTGS2; CSF3; CSF2; MUC5AC/MUC5B; 102975226 [S100A7]/102974665 [S100A7]; S100A8; S100A9; LCN2; MMP1; 102983506 [MMP3]; MMP9; MMP13
- CEBPB => 102981375 [CXCL1_2_3]/112062060 [CXCL1_2_3]/102982314 [CXCL1_2_3]; 102980255 [CXCL5_6]; CXCL8; CXCL10; 102990067 [CCL2]; CCL20; IL6; TNF; PTGS2; CSF3; CSF2; MUC5AC/MUC5B; 102975226 [S100A7]/102974665 [S100A7]; S100A8; S100A9; LCN2; MMP1; 102983506 [MMP3]; MMP9; MMP13
- the complex of TRAF5 + TRAF2 -> ELAVL1
- the complex of TRAF5 + TRAF2 -| SRSF1
- GSK3B -| CEBPB (phosphorylation)
- MAPK1/MAPK3 -| CEBPB (phosphorylation)
- TRAF3 -| the complex of IL17RA + IL17RC
- the complex of TNFAIP3 + ANAPC5 -| TRAF6
- the complex of TNFAIP3 + ANAPC5 --- the complex of IL17RA + IL17RC
- TBK1 -| TRAF3IP2 (phosphorylation)
- NFKB1/RELA => 102981375 [CXCL1_2_3]/112062060 [CXCL1_2_3]/102982314 [CXCL1_2_3]; 102980255 [CXCL5_6]; CXCL8; CXCL10; 102990067 [CCL2]; CCL20; IL6; TNF; PTGS2; CSF3; CSF2; MUC5AC/MUC5B; 102975226 [S100A7]/102974665 [S100A7]; S100A8; S100A9; LCN2; MMP1; 102983506 [MMP3]; MMP9; MMP13
- NFKB1/RELA -+- NFKBIA
- IL17F -> the complex of IL17RA + IL17RC
- TRAF4 -| TRAF3IP2
- IKBKE -> TRAF3IP2 (phosphorylation)
- USP25 -| TRAF6; the complex of TRAF5 + TRAF2
- IL17C -> the complex of IL17RA + IL17RE
- the complex of IL17RA + IL17RE -> the complex of TRAF6 + TRAF3IP2
- the complex of TRAF6 + TRAF3IP2 -> NFKB1/RELA; FOS group (indirect effect)
- FOS group => IL1B; IFNG
- NFKB1/RELA => IL1B; IFNG
- IL17B -> IL17RB
- IL17RB -> the complex of TRAF6 + TRAF3IP2
- the complex of TRAF6 + TRAF3IP2 -> NFKB1/RELA; FOS group (indirect effect)

## Genes
- IL25 (102992337): LOW QUALITY PROTEIN: interleukin-25 [K05493]
- IL17RA (102990044): interleukin-17 receptor A [K05164]
- IL17RB (102982488): interleukin-17 receptor B [K05165]
- TRADD (102986061): tumor necrosis factor receptor type 1-associated DEATH domain protein isoform X1 [K03171]
- 102973514: FAS-associated death domain protein [K02373]
- 112067437: FAS-associated death domain protein [K02373]
- CASP3 (102977692): caspase-3 [K02187; EC 3.4.22.56]
- CASP8 (102988082): caspase-8 isoform X1 [K04398; EC 3.4.22.61]
- TRAF3IP2 (102974872): E3 ubiquitin ligase TRAF3IP2 isoform X2 [K21124]
- TRAF6 (102993207): TNF receptor-associated factor 6 isoform X2 [K03175; EC 2.3.2.27]
- NFKB1 (102981135): nuclear factor NF-kappa-B p105 subunit isoform X1 [K02580]
- RELA (102974198): transcription factor p65 isoform X1 [K04735]
- FOS (102982453): protein c-Fos [K04379]
- FOSB (102980707): protein FosB isoform X1 [K09029]
- JUN (102975458): transcription factor Jun [K04448]
- JUND (102992595): transcription factor JunD [K04449]
- FOSL1 (102979775): fos-related antigen 1 isoform X2 [K04502]
- IL4 (102983897): interleukin-4 [K05430]
- IL5 (102983351): interleukin-5 [K05428]
- IL13 (102989542): interleukin-13 [K05435]
- 129391332: eotaxin-like [K16597]
- IL17A (102979991): interleukin-17A isoform X2 [K05489]
- IL17F (102979515): interleukin-17F isoform X2 [K05494]
- IL17RC (102977652): interleukin-17 receptor C isoform X3 [K05166]
- TRAF3 (102974816): TNF receptor-associated factor 3 [K03174]
- ANAPC5 (102993015): anaphase-promoting complex subunit 5 isoform X1 [K03352]
- TNFAIP3 (102991611): tumor necrosis factor alpha-induced protein 3 isoform X1 [K11859; EC 3.4.19.12]
- 102980083: LOW QUALITY PROTEIN: heat shock protein HSP 90-alpha-like [K04079]
- HSP90AA1 (102988570): heat shock protein HSP 90-alpha [K04079]
- HSP90AB1 (102985047): heat shock protein HSP 90-beta [K04079]
- 102978403: LOW QUALITY PROTEIN: heat shock protein HSP 90-beta-like [K04079]
- HSP90B1 (102990733): endoplasmin [K09487]
- TBK1 (102994775): serine/threonine-protein kinase TBK1 isoform X1 [K05410; EC 2.7.11.10]
- TAB2 (102996495): TGF-beta-activated kinase 1 and MAP3K7-binding protein 2 isoform X1 [K04404]
- TAB3 (102995606): TGF-beta-activated kinase 1 and MAP3K7-binding protein 3 [K12793]
- MAP3K7 (102995727): mitogen-activated protein kinase kinase kinase 7 isoform X1 [K04427; EC 2.7.11.25]
- 114485485: NF-kappa-B essential modulator-like isoform X1 [K07210]
- IKBKG (102980964): NF-kappa-B essential modulator [K07210]
- CHUK (102977668): inhibitor of nuclear factor kappa-B kinase subunit alpha isoform X2 [K04467; EC 2.7.11.10]
- IKBKB (102976706): inhibitor of nuclear factor kappa-B kinase subunit beta [K07209; EC 2.7.11.10]
- NFKBIA (102973672): NF-kappa-B inhibitor alpha [K04734]
- MAPK12 (102977531): mitogen-activated protein kinase 12 isoform X3 [K04441; EC 2.7.11.24]
- MAPK14 (102989111): mitogen-activated protein kinase 14 isoform X1 [K04441; EC 2.7.11.24]
- MAPK13 (102990302): mitogen-activated protein kinase 13 isoform X3 [K04441; EC 2.7.11.24]
- MAPK11 (102977994): mitogen-activated protein kinase 11 isoform X1 [K04441; EC 2.7.11.24]
- MAPK8 (102996353): mitogen-activated protein kinase 8 isoform X3 [K04440; EC 2.7.11.24]
- MAPK9 (102977417): mitogen-activated protein kinase 9 isoform X1 [K04440; EC 2.7.11.24]
- MAPK10 (102984741): mitogen-activated protein kinase 10 [K04440; EC 2.7.11.24]
- MAPK1 (102984305): mitogen-activated protein kinase 1 [K04371; EC 2.7.11.24]
- MAPK3 (102989074): mitogen-activated protein kinase 3 [K04371; EC 2.7.11.24]
- MAPK6 (102986790): mitogen-activated protein kinase 6 [K06855; EC 2.7.11.24]
- MAPK4 (102988592): mitogen-activated protein kinase 4 [K06855; EC 2.7.11.24]
- MAPK7 (102983466): mitogen-activated protein kinase 7 [K04464; EC 2.7.11.24]
- MAPK15 (102976149): LOW QUALITY PROTEIN: mitogen-activated protein kinase 15 [K19603; EC 2.7.11.24]
- CEBPB (102975832): CCAAT/enhancer-binding protein beta [K10048]
- TRAF4 (102978993): TNF receptor-associated factor 4 isoform X2 [K09848]
- IKBKE (102994478): inhibitor of nuclear factor kappa-B kinase subunit epsilon isoform X1 [K07211; EC 2.7.11.10]
- USP25 (102992066): ubiquitin carboxyl-terminal hydrolase 25 [K11849; EC 3.4.19.12]
- TRAF5 (102986959): TNF receptor-associated factor 5 [K09849]
- TRAF2 (102996185): TNF receptor-associated factor 2 isoform X1 [K03173; EC 2.3.2.27]
- SRSF1 (102996448): serine/arginine-rich splicing factor 1 isoform X1 [K12890]
- ELAVL1 (102990922): ELAV-like protein 1 [K13088]
- GSK3B (102978702): glycogen synthase kinase-3 beta isoform X1 [K03083; EC 2.7.11.26]
- 102981375: C-X-C motif chemokine 1/2/3 [K05505]
- 112062060: C-X-C motif chemokine 1/2/3 [K05505]
- 102982314: C-X-C motif chemokine 1/2/3 [K05505]
- 102980255: C-X-C motif chemokine 5/6 [K05506]
- CXCL8 (102979960): interleukin-8 [K10030]
- CXCL10 (102993287): C-X-C motif chemokine 10 [K12671]
- 102990067: C-C motif chemokine 2 [K14624]
- CCL20 (102989522): C-C motif chemokine 20 isoform X1 [K14625]
- IL6 (102980126): interleukin-6 [K05405]
- TNF (102983069): tumor necrosis factor [K03156]
- PTGS2 (102982708): prostaglandin G/H synthase 2 [K11987; EC 1.14.99.1]
- CSF3 (102988264): granulocyte colony-stimulating factor [K05423]
- CSF2 (102973226): granulocyte-macrophage colony-stimulating factor [K05427]
- MUC5AC (102982057): mucin-5AC [K13908]
- MUC5B (102976689): mucin-5B [K13908]
- 102975226: LOW QUALITY PROTEIN: protein S100-A7-like [K21126]
- 102974665: protein S100-A7-like [K21126]
- S100A8 (102974945): protein S100-A8 [K21127]
- S100A9 (102981718): protein S100-A9 [K21128]
- LCN2 (102987069): neutrophil gelatinase-associated lipocalin isoform X1 [K21129]
- MMP1 (102996438): interstitial collagenase isoform X1 [K01388; EC 3.4.24.7]
- 102983506: stromelysin-1 [K01394; EC 3.4.24.17]
- MMP9 (102977941): matrix metalloproteinase-9 [K01403; EC 3.4.24.35]
- MMP13 (102983217): collagenase 3 [K07994; EC 3.4.24.-]
- IL17C (112065207): interleukin-17C isoform X1 [K05491]
- IL17RE (102976534): interleukin-17 receptor E isoform X1 [K05168]
- IL1B (102994188): interleukin-1 beta [K04519]
- IFNG (102981551): interferon gamma [K04687]
- IL17B (102977643): interleukin-17B isoform X2 [K05490]
- IL17D (112065399): interleukin-17D [K05492]

## Related pathways
- MAPK signaling pathway; Cytokine-cytokine receptor interaction; NF-kappa B signaling pathway; Apoptosis; Th17 cell differentiation
